A KEGG organism pathway
Organism: Acinetobacter shaoyimingii (Prokaryotes > Bacteria > other Gammaproteobacteria > Acinetobacter)
The steps and any description are KEGG's general ones. This genome's genes are matched to them by orthology.

## Genes
  rpoB (G8E00_14675): DNA-directed RNA polymerase subunit beta [K03043; EC 2.7.7.6]
  rpoC (G8E00_14670): DNA-directed RNA polymerase subunit beta' [K03046; EC 2.7.7.6]
  rpoA (G8E00_02230): DNA-directed RNA polymerase subunit alpha [K03040; EC 2.7.7.6]
  rpoZ (G8E00_14340): DNA-directed RNA polymerase subunit omega [K03060; EC 2.7.7.6]

Name of this pathway: RNA polymerase - Acinetobacter shaoyimingii
KEGG pathway asha03020
Class: Genetic Information Processing > Transcription
